Reproductive structure development

Organism: Avena sativa
Source: Plant Reactome R-ASA-9031669; GO: reproductive structure development (GO:0048608)

Inferred computationally, by protein orthology, from the curated rice pathway; names of forms and residue numbers follow that pathway's proteins.

Part of: Growth and developmental processes
Contains the pathways:
- Reproductive meristem phase change
- Flower development
- Inflorescence development
- Anther and pollen development
- Seed development

Genes (sub-pathways included) (348): AVESA.00001b.r3.1Ag0000206, AVESA.00001b.r3.1Ag0000523, AVESA.00001b.r3.1Ag0000552, AVESA.00001b.r3.1Ag0000794, AVESA.00001b.r3.1Ag0000959, AVESA.00001b.r3.1Ag0001209, AVESA.00001b.r3.1Ag0001729, AVESA.00001b.r3.1Ag0001775, AVESA.00001b.r3.1Ag0001835, AVESA.00001b.r3.1Ag0001989, AVESA.00001b.r3.1Ag0002005, AVESA.00001b.r3.1Ag0002137, AVESA.00001b.r3.1Ag0002433, AVESA.00001b.r3.1Ag0002725, AVESA.00001b.r3.1Ag0003259, AVESA.00001b.r3.1Ag0003302, AVESA.00001b.r3.1Ag0003352, AVESA.00001b.r3.1Ag0003507, AVESA.00001b.r3.1Ag0003523, AVESA.00001b.r3.1Ag0003640, AVESA.00001b.r3.1Ag0003752, AVESA.00001b.r3.1Cg0000638, AVESA.00001b.r3.1Cg0000922, AVESA.00001b.r3.1Cg0001134, AVESA.00001b.r3.1Cg0001641, AVESA.00001b.r3.1Dg0000175, AVESA.00001b.r3.1Dg0000451, AVESA.00001b.r3.1Dg0000504, AVESA.00001b.r3.1Dg0000782, AVESA.00001b.r3.1Dg0000948, AVESA.00001b.r3.1Dg0001216, AVESA.00001b.r3.1Dg0001804, AVESA.00001b.r3.1Dg0001854, AVESA.00001b.r3.1Dg0002015, AVESA.00001b.r3.1Dg0002033, AVESA.00001b.r3.1Dg0002148, AVESA.00001b.r3.1Dg0002628, AVESA.00001b.r3.1Dg0002687, AVESA.00001b.r3.1Dg0002822, AVESA.00001b.r3.1Dg0002857, AVESA.00001b.r3.1Dg0003186, AVESA.00001b.r3.1Dg0003266, AVESA.00001b.r3.1Dg0003280, AVESA.00001b.r3.1Dg0003342, AVESA.00001b.r3.1Dg0003520, AVESA.00001b.r3.2Ag0000081, AVESA.00001b.r3.2Ag0000716, AVESA.00001b.r3.2Ag0000802, AVESA.00001b.r3.2Ag0000997, AVESA.00001b.r3.2Ag0001201, AVESA.00001b.r3.2Ag0001321, AVESA.00001b.r3.2Ag0002120, AVESA.00001b.r3.2Ag0002243, AVESA.00001b.r3.2Ag0002328, AVESA.00001b.r3.2Ag0002417, AVESA.00001b.r3.2Cg0000450, AVESA.00001b.r3.2Cg0000675, AVESA.00001b.r3.2Cg0000746, AVESA.00001b.r3.2Cg0001394, AVESA.00001b.r3.2Cg0001497, AVESA.00001b.r3.2Cg0001719, AVESA.00001b.r3.2Cg0001937, AVESA.00001b.r3.2Cg0002048, AVESA.00001b.r3.2Cg0002815, AVESA.00001b.r3.2Cg0002945, AVESA.00001b.r3.2Cg0003010, AVESA.00001b.r3.2Cg0003034, AVESA.00001b.r3.2Dg0000092, AVESA.00001b.r3.2Dg0000721, AVESA.00001b.r3.2Dg0000871, AVESA.00001b.r3.2Dg0001232, AVESA.00001b.r3.2Dg0002048, AVESA.00001b.r3.2Dg0002167, AVESA.00001b.r3.2Dg0002248, AVESA.00001b.r3.2Dg0002648, AVESA.00001b.r3.2Dg0003270, AVESA.00001b.r3.2Dg0003358, AVESA.00001b.r3.2Dg0003564, AVESA.00001b.r3.2Dg0003776, AVESA.00001b.r3.3Ag0000618, AVESA.00001b.r3.3Ag0000779, AVESA.00001b.r3.3Ag0000788, AVESA.00001b.r3.3Ag0000861, AVESA.00001b.r3.3Ag0000881, AVESA.00001b.r3.3Ag0000991, AVESA.00001b.r3.3Ag0001459, AVESA.00001b.r3.3Ag0001588, AVESA.00001b.r3.3Ag0001618, AVESA.00001b.r3.3Ag0001816, AVESA.00001b.r3.3Ag0001846, AVESA.00001b.r3.3Ag0001903, AVESA.00001b.r3.3Ag0002126, AVESA.00001b.r3.3Cg0000573, AVESA.00001b.r3.3Cg0000752, AVESA.00001b.r3.3Cg0000764, AVESA.00001b.r3.3Cg0000877, AVESA.00001b.r3.3Cg0000924, AVESA.00001b.r3.3Cg0001101, AVESA.00001b.r3.3Cg0001779, AVESA.00001b.r3.3Cg0001898, AVESA.00001b.r3.3Cg0001917, AVESA.00001b.r3.3Cg0002057, AVESA.00001b.r3.3Cg0002085, AVESA.00001b.r3.3Cg0002141, AVESA.00001b.r3.3Cg0002375, AVESA.00001b.r3.3Cg0002637, AVESA.00001b.r3.3Cg0002691, AVESA.00001b.r3.3Dg0000084, AVESA.00001b.r3.3Dg0000232, AVESA.00001b.r3.3Dg0000317, AVESA.00001b.r3.3Dg0000331, AVESA.00001b.r3.3Dg0000462, AVESA.00001b.r3.3Dg0000555, AVESA.00001b.r3.3Dg0001149, AVESA.00001b.r3.3Dg0001179, AVESA.00001b.r3.3Dg0001247, AVESA.00001b.r3.3Dg0001369, AVESA.00001b.r3.3Dg0001395, AVESA.00001b.r3.3Dg0001459, AVESA.00001b.r3.3Dg0001547, AVESA.00001b.r3.3Dg0001929, AVESA.00001b.r3.3Dg0001970, AVESA.00001b.r3.3Dg0002323, AVESA.00001b.r3.3Dg0002404, AVESA.00001b.r3.4Ag0000067, AVESA.00001b.r3.4Ag0000156, AVESA.00001b.r3.4Ag0000348, AVESA.00001b.r3.4Ag0000408, AVESA.00001b.r3.4Ag0000550, AVESA.00001b.r3.4Ag0000809, AVESA.00001b.r3.4Ag0001288, AVESA.00001b.r3.4Ag0001301, AVESA.00001b.r3.4Ag0001359, AVESA.00001b.r3.4Ag0001381, AVESA.00001b.r3.4Ag0001409, AVESA.00001b.r3.4Ag0001416, AVESA.00001b.r3.4Ag0001484, AVESA.00001b.r3.4Ag0001546, AVESA.00001b.r3.4Ag0001601, AVESA.00001b.r3.4Ag0001697, AVESA.00001b.r3.4Ag0001836, AVESA.00001b.r3.4Ag0001924, AVESA.00001b.r3.4Ag0001982, AVESA.00001b.r3.4Ag0002054, AVESA.00001b.r3.4Ag0002119, AVESA.00001b.r3.4Ag0002279, AVESA.00001b.r3.4Ag0002292, AVESA.00001b.r3.4Ag0002357, AVESA.00001b.r3.4Ag0002802, AVESA.00001b.r3.4Ag0003459, AVESA.00001b.r3.4Cg0000319, AVESA.00001b.r3.4Cg0000972, AVESA.00001b.r3.4Cg0001159, AVESA.00001b.r3.4Cg0001246, AVESA.00001b.r3.4Cg0001261, AVESA.00001b.r3.4Cg0001341, AVESA.00001b.r3.4Cg0001594, AVESA.00001b.r3.4Cg0001765, AVESA.00001b.r3.4Cg0001802, AVESA.00001b.r3.4Cg0001805, AVESA.00001b.r3.4Cg0001865, AVESA.00001b.r3.4Cg0002153, AVESA.00001b.r3.4Cg0002347, AVESA.00001b.r3.4Cg0003166, AVESA.00001b.r3.4Cg0003470, AVESA.00001b.r3.4Cg0003507, AVESA.00001b.r3.4Dg0000316, AVESA.00001b.r3.4Dg0000332, AVESA.00001b.r3.4Dg0000407, AVESA.00001b.r3.4Dg0000505, AVESA.00001b.r3.4Dg0000680, AVESA.00001b.r3.4Dg0000761, AVESA.00001b.r3.4Dg0000905, AVESA.00001b.r3.4Dg0001631, AVESA.00001b.r3.4Dg0001644, AVESA.00001b.r3.4Dg0001704, AVESA.00001b.r3.4Dg0001724, AVESA.00001b.r3.4Dg0001748, AVESA.00001b.r3.4Dg0001755, AVESA.00001b.r3.4Dg0001821, AVESA.00001b.r3.4Dg0001885, AVESA.00001b.r3.4Dg0001945, AVESA.00001b.r3.4Dg0002054, AVESA.00001b.r3.4Dg0002189, AVESA.00001b.r3.4Dg0002287, AVESA.00001b.r3.4Dg0002336, AVESA.00001b.r3.4Dg0002412, AVESA.00001b.r3.4Dg0002481, AVESA.00001b.r3.4Dg0002630, AVESA.00001b.r3.4Dg0003002, AVESA.00001b.r3.4Dg0003585, AVESA.00001b.r3.5Ag0000307, AVESA.00001b.r3.5Ag0000339, AVESA.00001b.r3.5Ag0000592, AVESA.00001b.r3.5Ag0001101, AVESA.00001b.r3.5Ag0001396, AVESA.00001b.r3.5Ag0002072, AVESA.00001b.r3.5Ag0002077, AVESA.00001b.r3.5Ag0002159, AVESA.00001b.r3.5Ag0002180, AVESA.00001b.r3.5Ag0002192, AVESA.00001b.r3.5Ag0002692, AVESA.00001b.r3.5Ag0002713, AVESA.00001b.r3.5Ag0002791, AVESA.00001b.r3.5Cg0000416, AVESA.00001b.r3.5Cg0000838, AVESA.00001b.r3.5Cg0001647, AVESA.00001b.r3.5Cg0001655, AVESA.00001b.r3.5Cg0001746, AVESA.00001b.r3.5Cg0001771, AVESA.00001b.r3.5Cg0001785, AVESA.00001b.r3.5Cg0001903, AVESA.00001b.r3.5Cg0002303, AVESA.00001b.r3.5Cg0002951, AVESA.00001b.r3.5Cg0002956, AVESA.00001b.r3.5Cg0003119, AVESA.00001b.r3.5Cg0003304, AVESA.00001b.r3.5Cg0003312, AVESA.00001b.r3.5Cg0003329, AVESA.00001b.r3.5Cg0003428, AVESA.00001b.r3.5Dg0000197, AVESA.00001b.r3.5Dg0000337, AVESA.00001b.r3.5Dg0000660, AVESA.00001b.r3.5Dg0000988, AVESA.00001b.r3.5Dg0001636, AVESA.00001b.r3.5Dg0001641, AVESA.00001b.r3.5Dg0001714, AVESA.00001b.r3.5Dg0001733, AVESA.00001b.r3.5Dg0001745, AVESA.00001b.r3.5Dg0002213, AVESA.00001b.r3.5Dg0002304, AVESA.00001b.r3.5Dg0003315, AVESA.00001b.r3.6Ag0000328, AVESA.00001b.r3.6Ag0000417, AVESA.00001b.r3.6Ag0000624, AVESA.00001b.r3.6Ag0000750, AVESA.00001b.r3.6Ag0000840, AVESA.00001b.r3.6Ag0000845, AVESA.00001b.r3.6Ag0000970, AVESA.00001b.r3.6Ag0000988, AVESA.00001b.r3.6Ag0001652, AVESA.00001b.r3.6Ag0002060, AVESA.00001b.r3.6Ag0002320, AVESA.00001b.r3.6Ag0002900, AVESA.00001b.r3.6Ag0003242, AVESA.00001b.r3.6Cg0000044, AVESA.00001b.r3.6Cg0000307, AVESA.00001b.r3.6Cg0000362, AVESA.00001b.r3.6Cg0000482, AVESA.00001b.r3.6Cg0000636, AVESA.00001b.r3.6Cg0001067, AVESA.00001b.r3.6Cg0001531, AVESA.00001b.r3.6Cg0001701, AVESA.00001b.r3.6Cg0002055, AVESA.00001b.r3.6Cg0002098, AVESA.00001b.r3.6Cg0002200, AVESA.00001b.r3.6Cg0002223, AVESA.00001b.r3.6Cg0002417, AVESA.00001b.r3.6Cg0002760, AVESA.00001b.r3.6Cg0002779, AVESA.00001b.r3.6Cg0002933, AVESA.00001b.r3.6Cg0003467, AVESA.00001b.r3.6Cg0003597, AVESA.00001b.r3.6Dg0000135, AVESA.00001b.r3.6Dg0000154, AVESA.00001b.r3.6Dg0000348, AVESA.00001b.r3.6Dg0000461, AVESA.00001b.r3.6Dg0000548, AVESA.00001b.r3.6Dg0000552, AVESA.00001b.r3.6Dg0000658, AVESA.00001b.r3.6Dg0000672, AVESA.00001b.r3.6Dg0001263, AVESA.00001b.r3.6Dg0001328, AVESA.00001b.r3.6Dg0001734, AVESA.00001b.r3.7Ag0000356, AVESA.00001b.r3.7Ag0000420, AVESA.00001b.r3.7Ag0000647, AVESA.00001b.r3.7Ag0000686, AVESA.00001b.r3.7Ag0000821, AVESA.00001b.r3.7Ag0001016, AVESA.00001b.r3.7Ag0001022, AVESA.00001b.r3.7Ag0001170, AVESA.00001b.r3.7Ag0001874, AVESA.00001b.r3.7Ag0002031, AVESA.00001b.r3.7Ag0002212, AVESA.00001b.r3.7Ag0002360, AVESA.00001b.r3.7Ag0002431, AVESA.00001b.r3.7Ag0002462, AVESA.00001b.r3.7Ag0002524, AVESA.00001b.r3.7Ag0002718, AVESA.00001b.r3.7Ag0002737, AVESA.00001b.r3.7Ag0002804, AVESA.00001b.r3.7Ag0002810, AVESA.00001b.r3.7Ag0002845, AVESA.00001b.r3.7Cg0000140, AVESA.00001b.r3.7Cg0000192, AVESA.00001b.r3.7Cg0000283, AVESA.00001b.r3.7Cg0000343, AVESA.00001b.r3.7Cg0000449, AVESA.00001b.r3.7Cg0000592, AVESA.00001b.r3.7Cg0000693, AVESA.00001b.r3.7Cg0000751, AVESA.00001b.r3.7Cg0000867, AVESA.00001b.r3.7Cg0000876, AVESA.00001b.r3.7Cg0000897, AVESA.00001b.r3.7Cg0000985, AVESA.00001b.r3.7Cg0000999, AVESA.00001b.r3.7Cg0001540, AVESA.00001b.r3.7Cg0001819, AVESA.00001b.r3.7Cg0002078, AVESA.00001b.r3.7Cg0002094, AVESA.00001b.r3.7Cg0002312, AVESA.00001b.r3.7Cg0002518, AVESA.00001b.r3.7Cg0002752, AVESA.00001b.r3.7Cg0002863, AVESA.00001b.r3.7Cg0002919, AVESA.00001b.r3.7Cg0002993, AVESA.00001b.r3.7Cg0003092, AVESA.00001b.r3.7Dg0000044, AVESA.00001b.r3.7Dg0000052, AVESA.00001b.r3.7Dg0000188, AVESA.00001b.r3.7Dg0000862, AVESA.00001b.r3.7Dg0001013, AVESA.00001b.r3.7Dg0001205, AVESA.00001b.r3.7Dg0001364, AVESA.00001b.r3.7Dg0001423, AVESA.00001b.r3.7Dg0001498, AVESA.00001b.r3.7Dg0001513, AVESA.00001b.r3.7Dg0001716, AVESA.00001b.r3.7Dg0001742, AVESA.00001b.r3.7Dg0001817, AVESA.00001b.r3.7Dg0001825, AVESA.00001b.r3.7Dg0001866, AVESA.00001b.r3.7Dg0002028, AVESA.00001b.r3.7Dg0002300, AVESA.00001b.r3.7Dg0002475, AVESA.00001b.r3.7Dg0002705, AVESA.00001b.r3.7Dg0002776, AVESA.00001b.r3.7Dg0002791, AVESA.00001b.r3.7Dg0002848, AVESA.00001b.r3.7Dg0003081, AVESA.00001b.r3.7Dg0003155, AVESA.00001b.r3.7Dg0003302, AVESA.00001b.r3.7Dg0003317, AVESA.00001b.r3.7Dg0003458, AVESA.00001b.r3.Ung0000192, AVESA.00001b.r3.Ung0000360, AVESA.00001b.r3.Ung0000439